L-lysine degradation via saccharopine pathway in Acinetobacter marinus

Class: Amino-acid degradation. Proteins placed by automatic annotation (unreviewed entries).

Sub-pathway: glutaryl-CoA from L-lysine
Step 6 of 6: dihydrolipoyllysine-residue succinyltransferase (EC 2.3.1.61). Genes: SAMN05421749_1068 (A0A1G6LY28)
  N(6)-[(R)-dihydrolipoyl]-L-lysyl-[protein] + succinyl-CoA = N(6)-[(R)-S(8)-succinyldihydrolipoyl]-L-lysyl-[protein] + CoA [RHEA:15213]
